# Glycerolipid metabolism - Breoghania sp. L-A4
KEGG pathway brn00561
Organism: Breoghania sp. L-A4 (Prokaryotes > Bacteria > Alphaproteobacteria > Breoghania)
The steps and any description are KEGG's general ones. This genome's genes are matched to them by orthology.
Class: Metabolism > Lipid metabolism

Reactions:
- 1-Acyl-sn-glycerol 3-phosphate => Phosphatidate. Phosphatidate + CoA <=> 1-Acyl-sn-glycerol 3-phosphate + Acyl-CoA (R02241, EC 2.3.1.51). Catalysed by 1-acyl-sn-glycerol-3-phosphate acyltransferase: D1F64_00130.
- Glycerol => sn-Glycerol 3-phosphate. ATP + Glycerol <=> ADP + sn-Glycerol 3-phosphate (R00847, EC 2.7.1.30). Catalysed by glycerol kinase: glpK (D1F64_20670).
- Acyl phosphate + sn-Glycerol 3-phosphate => 1-Acyl-sn-glycerol 3-phosphate. Acyl phosphate + sn-Glycerol 3-phosphate <=> 1-Acyl-sn-glycerol 3-phosphate + Orthophosphate (R12241, EC 2.3.1.275). Catalysed by acyl phosphate:glycerol-3-phosphate acyltransferase: plsY (D1F64_13490).
- 1,2-Diacyl-sn-glycerol => Phosphatidate. ATP + 1,2-Diacyl-sn-glycerol <=> ADP + Phosphatidate (R02240, EC 2.7.1.107). Catalysed by diacylglycerol kinase (ATP): D1F64_04845.
- 1,2-Diacyl-sn-glycerol => 1,2-Diacyl-3-alpha-D-glucosyl-sn-glycerol. UDP-glucose + 1,2-Diacyl-sn-glycerol <=> UDP + 1,2-Diacyl-3-alpha-D-glucosyl-sn-glycerol (R10850, EC 2.4.1.337). Catalysed by 1,2-diacylglycerol 3-alpha-glucosyltransferase/glucuronosyltransferase: D1F64_15980.
- Glycerone => Glycerone phosphate. Phosphoenolpyruvate + Glycerone <=> Pyruvate + Glycerone phosphate (R01012, EC 2.7.1.121). Catalysed by phosphoenolpyruvate---glycerone phosphotransferase subunit DhaK: dhaK (D1F64_08315); phosphoenolpyruvate---glycerone phosphotransferase subunit DhaL: D1F64_08320.
- D-Glycerate => 2-Phospho-D-glycerate. D-Glycerate + ATP <=> 2-Phospho-D-glycerate + ADP (R08572, EC 2.7.1.165). Catalysed by glycerate 2-kinase: D1F64_19880.
